# Chromatin organisation > post-translational histone modification > histone deacetylation > HD1 histone deacetylase family

Organism: Calamus simplicifolius
Source: MapMan bin assignment (PLAZA 5.0)

Chromatin organisation > post-translational histone modification > histone deacetylation > HD1 histone deacetylase family > class-I histone deacetylase activities (25):
CALSI_Maker00024551 CALSI_Maker00043723 CALSI_Maker00047252 CALSI_Maker00034948 CALSI_Maker00044625 CALSI_Maker00030425 CALSI_Maker00043035 CALSI_Maker00033438 CALSI_Maker00041332 CALSI_Maker00050827 CALSI_Maker00000747 CALSI_Maker00044905 CALSI_Maker00025992 CALSI_Maker00041954 CALSI_Maker00045511 CALSI_Maker00037051 CALSI_Maker00013886 CALSI_Maker00050241 CALSI_Maker00042065 CALSI_Maker00046567 CALSI_Maker00044509 CALSI_Maker00042165 CALSI_Maker00002933 CALSI_Maker00024518 CALSI_Maker00037046

Chromatin organisation > post-translational histone modification > histone deacetylation > HD1 histone deacetylase family > class-II histone deacetylase (6):
CALSI_Maker00050827 CALSI_Maker00023326 CALSI_Maker00004470 CALSI_Maker00026541 CALSI_Maker00000747 CALSI_Maker00004440

Chromatin organisation > post-translational histone modification > histone deacetylation > HD1 histone deacetylase family > class-III histone deacetylase (1):
CALSI_Maker00046332

Identifier: 12.3.2.1
Parent bin: Chromatin organisation > post-translational histone modification > histone deacetylation
Child terms with annotated genes: Chromatin organisation > post-translational histone modification > histone deacetylation > HD1 histone deacetylase family > class-I histone deacetylase activities (25); Chromatin organisation > post-translational histone modification > histone deacetylation > HD1 histone deacetylase family > class-II histone deacetylase (6); Chromatin organisation > post-translational histone modification > histone deacetylation > HD1 histone deacetylase family > class-III histone deacetylase (1)
